Target: Nlrp4f
Organism: Mus musculus (translated from human by orthology)
Identifier: A0A1Y7VJ74

Regulation collected from pathway and interaction resources:
1. Chuk acts on Nlrp4f [CancerCellMap, HPRD, NetPath, PhosphoPoint, SPIKE, Wang; PMID 12093792]
2. E2f4 (Transcription factor E2F4) regulates transcription of Nlrp4f [HTRIdb; PMID 17531812]
3. Binding partners, no direction known: Nlrc4 [HPRD, InnateDB; PMID 15107016]; Nlrp4f [HINT, NetPath; PMID 22928810, 12093792]; Sugt1 [HINT, InnateDB; PMID 17420470, 17435760]